LPS lipid A biosynthesis in Desulfuromonas thiophila

Class: Bacterial outer membrane biogenesis. Proteins placed by automatic annotation (unreviewed entries).

Member: glucosamine-1-phosphate N-acetyltransferase (EC 2.3.1.157); UDP-N-acetylglucosamine diphosphorylase (EC 2.7.7.23). Genes: glmU (SAMN05661003_11819, A0A1G7E731)
  alpha-D-glucosamine 1-phosphate + acetyl-CoA = N-acetyl-alpha-D-glucosamine 1-phosphate + CoA + H(+) [RHEA:13725]
  N-acetyl-alpha-D-glucosamine 1-phosphate + UTP + H(+) = UDP-N-acetyl-alpha-D-glucosamine + diphosphate [RHEA:13509]
Member: UDP-3-O-(3-hydroxymyristoyl)glucosamine N-acyltransferase (EC 2.3.1.191). Genes: lpxD (SAMN05661003_10718, A0A1G7BRI2)
  a UDP-3-O-[(3R)-3-hydroxyacyl]-alpha-D-glucosamine + a (3R)-hydroxyacyl-[ACP] = a UDP-2-N,3-O-bis[(3R)-3-hydroxyacyl]-alpha-D-glucosamine + holo-[ACP] + H(+) [RHEA:53836]
Member: lipid-A-disaccharide synthase (EC 2.4.1.182). Genes: lpxB (SAMN05661003_10721, A0A1G7BUD4)
  a lipid X + a UDP-2-N,3-O-bis[(3R)-3-hydroxyacyl]-alpha-D-glucosamine = a lipid A disaccharide + UDP + H(+) [RHEA:67828]
